# melanocortin system pathway

Organism: Sus scrofa
Source: Rat Genome Database Pathway Ontology annotations
Evidence codes: ISO sequence orthology

The melanocortin dependent system is involved in a diverse number of pathways such as pigmentation, steroidogenesis, sexual function, energy homeostasis. Its implication in energy homeostasis is of particular interest as alterations of this system have been associated with obesity.

Genes annotated directly (20):
- CPE (carboxypeptidase E): ISO PMID:11874690
- MC1R (melanocortin 1 receptor): ISO PMID:20852827
- AGRP (agouti related neuropeptide): ISO PMID:10875247; ISO PMID:15189116
- SDC1 (syndecan 1): ISO PMID:15189116
- MC3R (melanocortin 3 receptor): ISO PMID:20852827; ISO PMID:8415620
- MRAP (melanocortin 2 receptor accessory protein): ISO PMID:20654690
- PAM (peptidylglycine alpha-amidating monooxygenase): ISO PMID:11874690
- POMC (proopiomelanocortin): ISO from SMPDB; ISO PMID:11874690
- MGRN1 (mahogunin ring finger 1): ISO PMID:20654690
- MC4R (melanocortin 4 receptor): ISO PMID:11963824; ISO PMID:15189116
- MC2R (melanocortin 2 receptor): ISO from SMPDB; ISO PMID:20852827
- GNAS (GNAS complex locus): ISO from SMPDB; ISO PMID:20852827
- PCSK1 (proprotein convertase subtilisin/kexin type 1): ISO PMID:11874690
- PCSK2 (proprotein convertase subtilisin/kexin type 2): ISO PMID:11874690
- ATRNL1 (attractin like 1): ISO PMID:20654690
- ATRN (attractin): ISO PMID:20654690
- MC5R (melanocortin 5 receptor): ISO PMID:20852827; ISO PMID:9512481
- ASIP (agouti signaling protein): ISO PMID:15189116
- MRAP2 (melanocortin 2 receptor accessory protein 2): ISO PMID:20654690
- SDC3 (syndecan 3): ISO PMID:15189116

Genes annotated directly: ISO from SMPDB (4):
- ADCY2 (adenylate cyclase 2)
- GNB1 (G protein subunit beta 1)
- GNG12 (G protein subunit gamma 12)
- PRKACB (protein kinase cAMP-activated catalytic subunit beta)

Identifier: PW:0000365
Parent terms: is a peptide and protein hormone signaling pathway; part of energy homeostasis pathway
Child terms with annotated genes: altered melanocortin system pathway (5)
